Organism: Saccharothrix espanaensis DSM 44229. Proteins placed by automatic annotation (unreviewed entries).

Sub-pathway: spermidine from putrescine
Step 1 of 1: spermidine synthase (EC 2.5.1.16). Genes: speE (BN6_67780, K0K1A6)
  S-adenosyl 3-(methylsulfanyl)propylamine + putrescine = S-methyl-5'-thioadenosine + spermidine + H(+) [RHEA:12721]

Pathway: spermidine biosynthesis (amine and polyamine biosynthesis) in Saccharothrix espanaensis DSM 44229.
